Organism: Paenacidovorax caeni. Proteins placed by automatic annotation (unreviewed entries).

Sub-pathway: L-homoserine from L-aspartate
Step 1 of 3: aspartate kinase (EC 2.7.2.4). Genes: SAMN04489707_10074 (A0A1I7GTN5)
  L-aspartate + ATP = 4-phospho-L-aspartate + ADP [RHEA:23776]
Step 2 of 3: aspartate-semialdehyde dehydrogenase (EC 1.2.1.11). Genes: asd (SAMN04489707_100123, A0A1I7EY28)
  L-aspartate 4-semialdehyde + phosphate + NADP(+) = 4-phospho-L-aspartate + NADPH + H(+) [RHEA:24284]

Sub-pathway: O-succinyl-L-homoserine from L-homoserine
Step 1 of 1: homoserine O-succinyltransferase (EC 2.3.1.46). Genes: metXS (SAMN04489707_102634, A0A1I7JHG4)
  L-homoserine + succinyl-CoA = O-succinyl-L-homoserine + CoA [RHEA:22008]

Sub-pathway: L-homocysteine from O-succinyl-L-homoserine
Step 1 of 1. Genes: metZ (SAMN04489707_101425, A0A1I7I434)
  O-succinyl-L-homoserine + hydrogen sulfide = L-homocysteine + succinate [RHEA:27826]

Sub-pathway: L-methionine from L-homocysteine (MetE route)
Step 1 of 1: 5-methyltetrahydropteroyltriglutamate--homocysteine S-methyltransferase (EC 2.1.1.14). Genes: metE (SAMN04489707_101056, A0A1I7HF57)
  5-methyltetrahydropteroyltri-L-glutamate + L-homocysteine = tetrahydropteroyltri-L-glutamate + L-methionine [RHEA:21196]

Sub-pathway: L-methionine from L-homocysteine (MetH route)
Step 1 of 1: methionine synthase (EC 2.1.1.13). Genes: SAMN04489707_104115 (A0A1I7K951)
  (6S)-5-methyl-5,6,7,8-tetrahydrofolate + L-homocysteine = (6S)-5,6,7,8-tetrahydrofolate + L-methionine [RHEA:11172]

Not placed at a step:
Other members. Genes: SAMN04489707_100493 (A0A1I7G6X5)

Pathway: L-methionine biosynthesis via de novo pathway (amino-acid biosynthesis) in Paenacidovorax caeni.
